Vesicle trafficking > Coat protein I (COPI) coatomer machinery > ARF-GTPase guanyl-nucleotide exchange factor (ARF-GEF) activities
Ostreococcus lucimarinus, MapMan bin assignment (Mercator4 X4, Ensembl Plants 39)

Identifier: 22.3.3
Parent bin: Vesicle trafficking > Coat protein I (COPI) coatomer machinery
Child terms with annotated genes: Vesicle trafficking > Coat protein I (COPI) coatomer machinery > ARF-GTPase guanyl-nucleotide exchange factor (ARF-GEF) activities > GBF-type ARF-GEF factor (1); Vesicle trafficking > Coat protein I (COPI) coatomer machinery > ARF-GTPase guanyl-nucleotide exchange factor (ARF-GEF) activities > BIG-type ARF-GEF factor (1)

Vesicle trafficking > Coat protein I (COPI) coatomer machinery > ARF-GTPase guanyl-nucleotide exchange factor (ARF-GEF) activities > GBF-type ARF-GEF factor (1):
OSTLU_88403

Vesicle trafficking > Coat protein I (COPI) coatomer machinery > ARF-GTPase guanyl-nucleotide exchange factor (ARF-GEF) activities > BIG-type ARF-GEF factor (1):
- OSTLU_36947 (hypothetical protein)
